One subsystem of EMBL GEMs Thermosipho melanesiensis BI429, a genome-scale metabolic model of Thermosipho melanesiensis BI429: 9 reactions and 7 genes.
The model file names no subsystems; reactions are grouped by the subsystem or pathway that their identifiers have in BiGG, VMH, KEGG or MetaCyc, so a group may be only a fragment of its pathway.

reaction | equation | compartment | EC | gene rule | PMID
Adenosylhomocysteinase | S-Adenosyl-L-homocysteine + H2O <=> Adenosine + L-Homocysteine | cytosol | 3.3.1.1 | WP_012057963.1 | -
Methionine synthase | 5-Methyltetrahydrofolate + L-Homocysteine => H+ + L-Methionine + 5,6,7,8-Tetrahydrofolate | cytosol | 2.1.1.13 | WP_012056954.1 or WP_012056955.1 | -
Methionine adenosyltransferase | ATP + H2O + L-Methionine => S-Adenosyl-L-methionine + Phosphate + Diphosphate | cytosol | 2.5.1.6 | WP_012057954.1 | -
Methionine oxidation 2 (spontaneous) | Hydrogen peroxide + L-Methionine => H2O + L-methionine-R-sulfoxide | cytosol | - | none (spontaneous) | -
L-methionine-R-sulfoxide reductase | L-methionine-R-sulfoxide + Reduced thioredoxin => H2O + L-Methionine + Oxidized thioredoxin | cytosol | 1.8.4.14 | - | -
S-adenosylhomocysteine nucleosidase | S-Adenosyl-L-homocysteine + H2O => Adenine + S-Ribosyl-L-homocysteine | cytosol | 3.2.2.9 | WP_012056713.1 | -
Homoserine O trans acetylase | Acetyl-CoA + L-Homoserine <=> CoA + O Acetyl L homoserine | cytosol | 2.3.1.31 | WP_012056900.1 | -
Metb1 | L-Cysteine + O Acetyl L homoserine => Acetate + L-Cystathionine + H+ | cytosol | 2.5.1.48 | - | -
Cystathionine b-lyase | L-Cystathionine + H2O => L-Homocysteine + Ammonium + Pyruvate | cytosol | 4.4.1.8 | WP_012057467.1 | -

Subsystem: Methionine Metabolism